L-threonine biosynthesis in Novosphingobium ginsenosidimutans

Class: Amino-acid biosynthesis. Proteins placed by automatic annotation (unreviewed entries).

Sub-pathway: L-threonine from L-aspartate
Step 1 of 5: aspartate kinase (EC 2.7.2.4). Genes: FRF71_03180 (A0A5B8S1M1)
  L-aspartate + ATP = 4-phospho-L-aspartate + ADP [RHEA:23776]
Step 2 of 5: aspartate-semialdehyde dehydrogenase (EC 1.2.1.11). Genes: asd (FRF71_01075, A0A5B8S185), asd (FRF71_10405, A0A5B8S5X7)
  L-aspartate 4-semialdehyde + phosphate + NADP(+) = 4-phospho-L-aspartate + NADPH + H(+) [RHEA:24284]
Step 4 of 5: homoserine kinase (EC 2.7.1.39). Genes: thrB (FRF71_01605, A0A5B8S0Q0)
  L-homoserine + ATP = O-phospho-L-homoserine + ADP + H(+) [RHEA:13985]
Step 5 of 5: threonine synthase (EC 4.2.3.1). Genes: FRF71_02425 (A0A5B8S169)
  O-phospho-L-homoserine + H2O = L-threonine + phosphate [RHEA:10840]

Not placed at a step:
Other members. Genes: FRF71_06905 (A0A5B8S485)
